Gut microbiome atlas model msp_0439: Cysteine and methionine metabolism
Organism: unclassified Alistipes (metagenomic species pangenome msp_0439)
17 reactions.
The model file names no subsystems; reactions are grouped by the subsystem or pathway that their identifiers have in BiGG, VMH, KEGG or MetaCyc, so a group may be only a fragment of its pathway.

1. S-Adenosyl-L-homocysteine hydrolase, EC 3.3.1.1
   Adenosine + Homocysteine => H2O + S-Adenosyl-homocysteine  (cytosol)

2. S-Adenosyl-L-homocysteine homocysteinylribohydrolase, EC 3.2.2.9
   H2O + S-Adenosyl-homocysteine <=> Adenine + S-Ribosylhomocysteine  (cytosol)

3. serine O-acetyltransferase, EC 2.3.1.30
   Acetyl-CoA + L-Serine => CoA + O-Acetyl-L-serine  (cytosol)

4. O3-Acetyl-L-serine acetate-lyase (adding hydrogen sulfide), EC 2.5.1.47, 2.5.1.65, 4.2.99.8
   H2S + O-Acetyl-L-serine => Acetate + H+ + L-Cysteine  (cytosol)

5. L-Cysteine L-homocysteine-lyase (deaminating), EC 4.1.99.1, 4.4.1.1, 4.4.1.8
   H2O + L-Cysteine => NH3 + Pyruvate + H2S  (cytosol)

6. L-Cystine Lysteine-lyase (deaminating), EC 4.4.1.1, 4.4.1.8
   H2O + L-Cystine <=> NH3 + Pyruvate + Thiocysteine  (cytosol)

7. L-Cysteine:2-oxoglutarate aminotransferase, EC 2.6.1.3, 2.6.1.1
   2-Oxoglutarate + L-Cysteine <=> L-Glutamate + Mercaptopyruvate  (cytosol)

8. L-Cysteate:2-oxoglutarate aminotransferase, EC 2.6.1.1
   2-Oxoglutarate + L-Cysteate <=> L-Glutamate + 3-Sulfopyruvate  (cytosol)

9. 3-Sulfino-L-alanine:2-oxoglutarate aminotransferase, EC 2.6.1.1
   L-Glutamate + 3-Sulfinopyruvate => 2-Oxoglutarate + 3-Sulfinoalanine  (cytosol)

10. (R)-2-Hydroxyacid:NAD+ oxidoreductase, EC 1.1.1.272
   NADH + H+ + 3-Sulfopyruvate => NAD + (S)-3-Sulfolactate  (cytosol)

11. 3-Mercaptolactate:NAD+ oxidoreductase, EC 1.1.1.27
   NADH + H+ + Mercaptopyruvate => NAD + 3-Mercaptolactate  (cytosol)

12. 3-Mercaptopyruvate:cyanide sulfurtransferase, EC 2.8.1.2
   Sulfite + Mercaptopyruvate => Pyruvate + H+ + H2S2O3  (cytosol)

13. 5-Methyltetrahydrofolate:L-homocysteine S-methyltransferase, EC 2.1.1.13, 2.1.1.14
   5-Methyltetrahydrofolate + Homocysteine => L-Methionine + Tetrahydrofolate  (cytosol)

14. ATP:L-methione S-adenosyltransferase, EC 2.5.1.6
   H2O + ATP + L-Methionine <=> Phosphate + PPi + S-Adenosyl-L-methionine  (cytosol)

15. S-Adenosyl-L-methionine:DNA (cytosine-5-)-methyltransferase, EC 2.1.1.37
   S-Adenosyl-L-methionine + DNA cytosine => S-Adenosyl-homocysteine + H+ + DNA 5-methylcytosine  (cytosol)

16. Acetyl-CoA:L-homoserine O-acetyltransferase, EC 2.3.1.31
   Acetyl-CoA + L-Homoserine => CoA + O-Acetyl-L-homoserine  (cytosol)

17. Succinyl-CoA:L-homoserine O-succinyltransferase, EC 2.3.1.46
   Succinyl-CoA + L-Homoserine => CoA + O-Succinyl-L-homoserine  (cytosol)